Pathway: Phagosome - Pyrococcus furiosus DSM 3638
KEGG pathway pfu04145
Organism: Pyrococcus furiosus DSM 3638 (Prokaryotes > Archaea > Methanobacteriota > Pyrococcus)
Projected from a reference pathway through KEGG orthologs, so not all of it need apply to this organism.
Class: Cellular Processes > Transport and catabolism

Genes
  PF1989: protein transport protein sec61 gamma subunit [K07342]
  PF1004: alkaline phosphatase IV precursor [K01077; EC 3.1.3.1]
